A KEGG organism pathway
Organism: Streptomyces fungicidicus (Prokaryotes > Bacteria > Actinomycetota > Streptomyces)
The steps and any description are KEGG's general ones. This genome's genes are matched to them by orthology.
Only part of this genome's gene assignments is listed here.

Reaction sequence 1:
(1) Acetyl-CoA <=> Acetyl phosphate. Acetyl-CoA + Orthophosphate <=> CoA + Acetyl phosphate (R00230, EC 2.3.1.8). Catalysed by phosphate acetyltransferase: CNQ36_24725.
(2) Acetyl phosphate <=> Acetate. ATP + Acetate <=> ADP + Acetyl phosphate (R00315, EC 2.7.2.1). Catalysed by acetate kinase: CNQ36_24720.

Reaction sequence 2 (genes listed for only part of it):
(1) Acetyl-CoA => Pyruvate. 2 Reduced ferredoxin + Acetyl-CoA + CO2 + 2 H+ <=> 2 Oxidized ferredoxin + Pyruvate + CoA (R01196, EC 1.2.7.11). Catalysed by 2-oxoglutarate/2-oxoacid ferredoxin oxidoreductase subunit alpha: CNQ36_20665, CNQ36_29730; 2-oxoglutarate/2-oxoacid ferredoxin oxidoreductase subunit beta: CNQ36_20660, CNQ36_29725.
(2) Pyruvate => Phosphoenolpyruvate. ATP + Pyruvate + Orthophosphate <=> AMP + Phosphoenolpyruvate + Diphosphate (R00206, EC 2.7.9.1). Catalysed by pyruvate, orthophosphate dikinase: CNQ36_11325, CNQ36_31600.
(3) Phosphoenolpyruvate => Oxaloacetate. Orthophosphate + Oxaloacetate <=> H2O + Phosphoenolpyruvate + CO2 (R00345, EC 4.1.1.31). Catalysed by phosphoenolpyruvate carboxylase: CNQ36_14295.
- Alternative to steps 2-3: Pyruvate => Oxaloacetate. ATP + Pyruvate + HCO3- <=> ADP + Orthophosphate + Oxaloacetate (R00344, EC 6.4.1.1). Catalysed by pyruvate carboxylase: CNQ36_02025.
(4) Oxaloacetate => (S)-Malate. (S)-Malate + NAD+ <=> Oxaloacetate + NADH + H+ (R00342, EC 1.1.1.37). Catalysed by malate dehydrogenase: CNQ36_21735.
(5) (S)-Malate <=> Fumarate. (S)-Malate <=> Fumarate + H2O (R01082, EC 4.2.1.2). Catalysed by fumarate hydratase, class I: CNQ36_22935; fumarate hydratase, class II: aspA (CNQ36_22890).
(6) Fumarate <=> Succinate. Quinone + Succinate <=> Hydroquinone + Fumarate (R02164, EC 1.3.5.1). Catalysed by succinate dehydrogenase flavoprotein subunit: sdhA (CNQ36_03200), CNQ36_21875, CNQ36_23110; succinate dehydrogenase iron-sulfur subunit: CNQ36_03195, CNQ36_21870, CNQ36_23105; succinate dehydrogenase cytochrome b subunit: CNQ36_03205, sdhC (CNQ36_21885); succinate dehydrogenase membrane anchor subunit: CNQ36_21880.
(7) Succinate => Succinyl-CoA. ATP + Succinate + CoA <=> ADP + Orthophosphate + Succinyl-CoA (R00405, EC 6.2.1.5). Catalysed by succinyl-CoA synthetase alpha subunit: CNQ36_21680, CNQ36_27665, CNQ36_30185; succinyl-CoA synthetase beta subunit: CNQ36_21675, CNQ36_27660, CNQ36_30180.
(8) Succinyl-CoA => 2-Oxoglutarate. 2 Reduced ferredoxin + Succinyl-CoA + CO2 + 2 H+ <=> 2 Oxidized ferredoxin + 2-Oxoglutarate + CoA (R01197, EC 1.2.7.11, 1.2.7.3). Catalysed by 2-oxoglutarate/2-oxoacid ferredoxin oxidoreductase subunit alpha: CNQ36_20665, CNQ36_29730; 2-oxoglutarate/2-oxoacid ferredoxin oxidoreductase subunit beta: CNQ36_20660, CNQ36_29725.
(9) 2-Oxoglutarate => Isocitrate. Isocitrate + NADP+ <=> 2-Oxoglutarate + CO2 + NADPH + H+ (R00267, EC 1.1.1.42). Catalysed by isocitrate dehydrogenase: CNQ36_03675.
(10) Isocitrate => cis-Aconitate. Isocitrate <=> cis-Aconitate + H2O (R01900, EC 4.2.1.3). Catalysed by aconitate hydratase: acnA (CNQ36_25395).
(11) cis-Aconitate => Citrate. Citrate <=> cis-Aconitate + H2O (R01325, EC 4.2.1.3). Catalysed by aconitate hydratase: acnA.
(12) Citrate => (3S)-Citryl-CoA. Reaction R01322.
(13) (3S)-Citryl-CoA => Oxaloacetate + Acetyl-CoA. Reaction R00354.

Further reactions:
- (S)-Methylmalonyl-CoA => (R)-Methylmalonyl-CoA. (R)-Methylmalonyl-CoA <=> (S)-Methylmalonyl-CoA (R02765, EC 5.1.99.1). Catalysed by methylmalonyl-CoA/ethylmalonyl-CoA epimerase: mce (CNQ36_24600).
- (R)-Methylmalonyl-CoA <=> Succinyl-CoA (R00833, EC 5.4.99.2). Catalysed by methylmalonyl-CoA mutase, N-terminal domain: CNQ36_21950.
- Acetoacetyl-CoA => Acetyl-CoA. 2 Acetyl-CoA <=> CoA + Acetoacetyl-CoA (R00238, EC 2.3.1.9). Catalysed by acetyl-CoA C-acetyltransferase: CNQ36_01150, CNQ36_14075, CNQ36_20225, CNQ36_24605, CNQ36_29535, CNQ36_30875.
- 10-Formyltetrahydrofolate => 5,10-Methenyltetrahydrofolate. 5,10-Methenyltetrahydrofolate + H2O <=> 10-Formyltetrahydrofolate + H+ (R01655, EC 3.5.4.9). Catalysed by methylenetetrahydrofolate dehydrogenase (NADP+) / methenyltetrahydrofolate cyclohydrolase: CNQ36_21720.
- 5,10-Methenyltetrahydrofolate => 5,10-Methylenetetrahydrofolate. 5,10-Methylenetetrahydrofolate + NADP+ <=> 5,10-Methenyltetrahydrofolate + NADPH (R01220, EC 1.5.1.5). Catalysed by methylenetetrahydrofolate dehydrogenase (NADP+) / methenyltetrahydrofolate cyclohydrolase: CNQ36_21720.
- 5,10-Methylenetetrahydrofolate => 5-Methyltetrahydrofolate. 5-Methyltetrahydrofolate + NAD+ <=> 5,10-Methylenetetrahydrofolate + NADH + H+ (R07168, EC 1.5.1.54). Catalysed by methylenetetrahydrofolate reductase (NADH): metF (CNQ36_09370).
- Acetate => Acetyl-CoA. ATP + Acetate + CoA <=> AMP + Diphosphate + Acetyl-CoA (R00235, EC 6.2.1.1). Catalysed by acetyl-CoA synthetase: acs (CNQ36_19175), CNQ36_26500, CNQ36_31550.

Name of this pathway: Carbon fixation pathways in prokaryotes - Streptomyces fungicidicus
KEGG pathway sfug00720
Class: Metabolism > Energy metabolism

Modules complete in this genome:
- Phosphate acetyltransferase-acetate kinase pathway, acetyl-CoA => acetate (M00579)
